MapMan bin: Protein biosynthesis > ribosome biogenesis > ribosome assembly > ribosomal protein arginine N-methyltransferase (PRMT3)
Species: Coffea canephora
Database: MapMan bin assignment (PLAZA 5.0)
Identifier: 17.1.4.1
Parent bin: Protein biosynthesis > ribosome biogenesis > ribosome assembly

Genes assigned to this bin (1):
- Cc03_g04310
